EMBL GEMs Ignavibacterium album JCM 16511: Tyrosine, Tryptophan, and Phenylalanine Metabolism
Organism: Ignavibacterium album JCM 16511
21 reactions and 27 genes.
The model file names no subsystems; reactions are grouped by the subsystem or pathway that their identifiers have in BiGG, VMH, KEGG or MetaCyc, so a group may be only a fragment of its pathway.

reaction | equation | compartment | EC | gene rule | PMID
3-deoxy-D-arabino-heptulosonate 7-phosphate synthetase | D-Erythrose 4-phosphate + H2O + Phosphoenolpyruvate → 2-Dehydro-3-deoxy-D-arabino-heptonate 7-phosphate + Phosphate | cytosol | 2.5.1.54 | WP_014560156.1 or WP_014560468.1 or WP_014561239.1 | -
3-dehydroquinate synthase | 2-Dehydro-3-deoxy-D-arabino-heptonate 7-phosphate → 3-Dehydroquinate + Phosphate | cytosol | 4.2.3.4 | WP_041294054.1 | -
3-dehydroquinate dehydratase, irreversible | 3-Dehydroquinate → 3-Dehydroshikimate + H2O | cytosol | 4.2.1.10 | WP_014560443.1 | -
Shikimate dehydrogenase | 3-Dehydroshikimate + H+ + Nicotinamide adenine dinucleotide phosphate - reduced ⇌ Nicotinamide adenine dinucleotide phosphate + Shikimate | cytosol | 1.1.1.282 | WP_014559939.1 | -
Shikimate kinase | ATP + Shikimate → ADP + H+ + Shikimate 5-phosphate | cytosol | 2.7.1.71 | WP_014559687.1 | -
3-phosphoshikimate 1-carboxyvinyltransferase | Phosphoenolpyruvate + Shikimate 5-phosphate ⇌ 5-O-(1-Carboxyvinyl)-3-phosphoshikimate + Phosphate | cytosol | 2.5.1.19 | WP_014560662.1 | -
Chorismate synthase | 5-O-(1-Carboxyvinyl)-3-phosphoshikimate → Chorismate + Phosphate | cytosol | 4.2.3.5 | WP_014560614.1 | -
Anthranilate synthase | Chorismate + L-Glutamine → Anthranilate + L-Glutamate + H+ + Pyruvate | cytosol | 4.1.3.27 | WP_014561234.1 or WP_014561235.1 or (WP_014561234.1 and WP_014561235.1) | -
Anthranilate phosphoribosyltransferase | Anthranilate + 5-Phospho-alpha-D-ribose 1-diphosphate → Diphosphate + N-(5-Phospho-D-ribosyl)anthranilate | cytosol | 2.4.2.18 | WP_014561234.1 or WP_014561235.1 or WP_014561236.1 | -
Phosphoribosylanthranilate isomerase (irreversible) | N-(5-Phospho-D-ribosyl)anthranilate → 1-(2-Carboxyphenylamino)-1-deoxy-D-ribulose 5-phosphate | cytosol | 5.3.1.24 | WP_014561238.1 | -
Indole-3-glycerol-phosphate synthase | 1-(2-Carboxyphenylamino)-1-deoxy-D-ribulose 5-phosphate + H+ → C'-(3-Indolyl)-glycerol 3-phosphate + CO2 + H2O | cytosol | 4.1.1.48 | WP_014561237.1 | -
Tryptophan synthase (indoleglycerol phosphate) | C'-(3-Indolyl)-glycerol 3-phosphate + L-Serine → Glyceraldehyde 3-phosphate + H2O + L-Tryptophan | cytosol | 4.2.1.20 | WP_014561240.1 and WP_014561241.1 | -
Tryptophanase (L-tryptophan) | H2O + L-Tryptophan ⇌ Indole + Ammonium + Pyruvate | cytosol | 4.1.99.1 | WP_014561462.1 | -
Tryptophan synthase (indole) | Indole + L-Serine → H2O + L-Tryptophan | cytosol | 4.2.1.20 | WP_014561240.1 | -
Tryptophan synthase (indoleglycerol phosphate) | C'-(3-Indolyl)-glycerol 3-phosphate → Glyceraldehyde 3-phosphate + Indole | cytosol | 4.2.1.20 | WP_014561241.1 | -
Phenylalanine transaminase | 2-Oxoglutarate + L-Phenylalanine ⇌ L-Glutamate + Phenylpyruvate | cytosol | 2.6.1.9 | WP_014559940.1 or WP_050951080.1 | -
Tyrosine transaminase | 2-Oxoglutarate + L-Tyrosine ⇌ 3-(4-Hydroxyphenyl)pyruvate + L-Glutamate | cytosol | 2.6.1.1, 2.6.1.5, 2.6.1.57 | WP_014559940.1 or WP_050951080.1 | -
Indolepyruvate ferredoxin oxidoreductase (phenylpyvurate) | Coenzyme A + Phenylpyruvate + Ferredoxin (oxidized form 4:2) ⇌ CO2 + H+ + Phenylacetyl-CoA + Ferredoxin (reduced form 4:2) | cytosol | - | (WP_014561612.1 and WP_014561613.1) or (WP_014559143.1 and WP_014559144.1 and WP_014559145.1 and WP_041294012.1) | -
Chorismate mutase | Chorismate → Prephenate | cytosol | 5.4.99.5 | WP_014560468.1 or WP_014561239.1 or WP_083832027.1 | -
Prephenate dehydrogenase | Nicotinamide adenine dinucleotide + Prephenate → 3-(4-Hydroxyphenyl)pyruvate + CO2 + Nicotinamide adenine dinucleotide - reduced | cytosol | 1.3.1.12 | WP_014560662.1 or WP_083832033.1 | -
Prephenate dehydratase | H+ + Prephenate → CO2 + H2O + Phenylpyruvate | cytosol | 4.2.1.91 | WP_014560468.1 or WP_083832027.1 | -